Minicystis-rosea (paromita98/RECONSTRUCTION-OF-GENOME-SCALE-METABOLIC-MODEL): 4-amino-2-methyl-5-diphosphomethylpyrimidine biosynthesis
Organism: Minicystis rosea
3 reactions and 1 gene.

1. 4-amino-2-methyl-5-phosphomethylpyrimidine synthetase (rxn08131_c0), EC 4.1.99.17
   H2O + NAD + AIR → 4 H+ + NADH + 2 Formate + 4-Amino-5-phosphomethyl-2-methylpyrimidine  (cytosol)
   Genes: NZ_CP016211_1_2775056_2776351

2. ATP:4-amino-2-methyl-5-phosphomethylpyrimidine phosphotransferase (rxn03108_c0), EC 2.7.4.7
   H+ + ATP + 4-Amino-5-phosphomethyl-2-methylpyrimidine ⇌ ADP + 4-Amino-2-methyl-5-diphosphomethylpyrimidine  (cytosol)

3. thiC (gene name) (rxn20643_c0), EC 4.1.99.17
   S-Adenosyl-L-methionine + AIR → 2 H+ + L-Methionine + Formate + 4-Amino-5-phosphomethyl-2-methylpyrimidine + CO + 5'-Deoxyadenosine  (cytosol)
   Genes: NZ_CP016211_1_2775056_2776351